L-homocysteine biosynthesis in Rhynchosporium graminicola

Class: Amino-acid biosynthesis. Proteins placed by automatic annotation (unreviewed entries).

Sub-pathway: L-homocysteine from S-adenosyl-L-homocysteine
Step 1 of 1: adenosylhomocysteinase (EC 3.13.2.1). Genes: RCO7_06693 (A0A1E1JYX0)
  S-adenosyl-L-homocysteine + H2O = L-homocysteine + adenosine [RHEA:21708]
